Pentose phosphate pathway in Oricola cellulosilytica

Class: Carbohydrate degradation. Proteins placed by automatic annotation (unreviewed entries).

Sub-pathway: D-ribose 5-phosphate from D-ribulose 5-phosphate (non-oxidative stage)
Step 1 of 1: ribose-5-phosphate isomerase (EC 5.3.1.6). Genes: rpiA (E0D97_15825, A0A4R0P555)
  aldehydo-D-ribose 5-phosphate = D-ribulose 5-phosphate [RHEA:14657]

Sub-pathway: D-glyceraldehyde 3-phosphate and beta-D-fructose 6-phosphate from D-ribose 5-phosphate and D-xylulose 5-phosphate (non-oxidative stage)
Step 2 of 3: transaldolase (EC 2.2.1.2). Genes: fsa (E0D97_11845, A0A4R0PC95)
  D-sedoheptulose 7-phosphate + D-glyceraldehyde 3-phosphate = D-erythrose 4-phosphate + beta-D-fructose 6-phosphate [RHEA:17053]

Sub-pathway: D-ribulose 5-phosphate from D-glucose 6-phosphate (oxidative stage)
Step 1 of 3: glucose-6-phosphate dehydrogenase (NADP(+)) (EC 1.1.1.49); glucose-6-phosphate dehydrogenase [NAD(P)(+)] (EC 1.1.1.363). Genes: zwf (E0D97_03945, A0A4R0PMQ1)
  D-glucose 6-phosphate + NADP(+) = 6-phospho-D-glucono-1,5-lactone + NADPH + H(+) [RHEA:15841]
Step 2 of 3: 6-phosphogluconolactonase (EC 3.1.1.31). Genes: pgl (E0D97_03940, A0A4V2MPB2)
  6-phospho-D-glucono-1,5-lactone + H2O = 6-phospho-D-gluconate + H(+) [RHEA:12556]
Step 3 of 3: phosphogluconate dehydrogenase (NADP(+)-dependent, decarboxylating) (EC 1.1.1.44). Genes: gndA (E0D97_08180, A0A4R0PC05)
  6-phospho-D-gluconate + NADP(+) = D-ribulose 5-phosphate + CO2 + NADPH [RHEA:10116]
